One subsystem of EMBL GEMs Planococcus antarcticus DSM 14505, a genome-scale metabolic model of Planococcus antarcticus DSM 14505: 20 reactions and 22 genes.
The model file names no subsystems; reactions are grouped by the subsystem or pathway that their identifiers have in BiGG, VMH, KEGG or MetaCyc, so a group may be only a fragment of its pathway.

1. 3-deoxy-D-arabino-heptulosonate 7-phosphate synthetase, EC 2.5.1.54
   D-Erythrose 4-phosphate + H2O + Phosphoenolpyruvate → 2-Dehydro-3-deoxy-D-arabino-heptonate 7-phosphate + Phosphate  (cytosol)
   Genes: WP_006829983.1

2. 3-dehydroquinate synthase, EC 4.2.3.4
   2-Dehydro-3-deoxy-D-arabino-heptonate 7-phosphate → 3-Dehydroquinate + Phosphate  (cytosol)
   Genes: WP_006829867.1 or WP_006830454.1

3. 3-dehydroquinate dehydratase, irreversible, EC 4.2.1.10
   3-Dehydroquinate → 3-Dehydroshikimate + H2O  (cytosol)
   Genes: WP_006830447.1

4. Shikimate dehydrogenase, EC 1.1.1.282
   3-Dehydroshikimate + H+ + NADPH ⇌ NADP+ + Shikimate  (cytosol)
   Genes: WP_065537004.1

5. Shikimate kinase, EC 2.7.1.71
   ATP + Shikimate → ADP + H+ + Shikimate 5-phosphate  (cytosol)
   Genes: WP_006829394.1 or WP_006830454.1

6. 3-phosphoshikimate 1-carboxyvinyltransferase, EC 2.5.1.19
   Phosphoenolpyruvate + Shikimate 5-phosphate ⇌ 5-O-(1-Carboxyvinyl)-3-phosphoshikimate + Phosphate  (cytosol)
   Genes: WP_006829870.1

7. Chorismate synthase, EC 4.2.3.5
   5-O-(1-Carboxyvinyl)-3-phosphoshikimate → Chorismate + Phosphate  (cytosol)
   Genes: WP_006829866.1

8. Anthranilate synthase, EC 4.1.3.27
   Chorismate + L-Glutamine → Anthranilate + L-Glutamate + H+ + Pyruvate  (cytosol)
   Genes: WP_006830040.1 or WP_065536532.1 or (WP_006828154.1 and WP_065536256.1)

9. Anthranilate phosphoribosyltransferase, EC 2.4.2.18
   Anthranilate + 5-Phospho-alpha-D-ribose 1-diphosphate → Diphosphate + N-(5-Phospho-D-ribosyl)anthranilate  (cytosol)
   Genes: WP_006830040.1

10. Phosphoribosylanthranilate isomerase (irreversible), EC 5.3.1.24
   N-(5-Phospho-D-ribosyl)anthranilate → 1-(2-Carboxyphenylamino)-1-deoxy-D-ribulose 5-phosphate  (cytosol)

11. Indole-3-glycerol-phosphate synthase, EC 4.1.1.48
   1-(2-Carboxyphenylamino)-1-deoxy-D-ribulose 5-phosphate + H+ → C'-(3-Indolyl)-glycerol 3-phosphate + CO2 + H2O  (cytosol)
   Genes: WP_006830039.1

12. Tryptophan synthase (indoleglycerol phosphate), EC 4.2.1.20
   C'-(3-Indolyl)-glycerol 3-phosphate + L-Serine → Glyceraldehyde 3-phosphate + H2O + L-Tryptophan  (cytosol)
   Genes: WP_006830037.1 and WP_006830038.1

13. Tryptophan synthase (indoleglycerol phosphate), EC 4.2.1.20
   C'-(3-Indolyl)-glycerol 3-phosphate → Glyceraldehyde 3-phosphate + Indole  (cytosol)
   Genes: WP_006830037.1

14. Tryptophan synthase (indole), EC 4.2.1.20
   Indole + L-Serine → H2O + L-Tryptophan  (cytosol)
   Genes: WP_006830038.1

15. Phenylalanine transaminase, EC 2.6.1.9
   2-Oxoglutarate + L-Phenylalanine ⇌ L-Glutamate + Phenylpyruvate  (cytosol)
   Genes: WP_065536253.1 or WP_065537124.1 or WP_065537204.1

16. Tyrosine transaminase, EC 2.6.1.1, 2.6.1.5, 2.6.1.57
   2-Oxoglutarate + L-Tyrosine ⇌ 3-(4-Hydroxyphenyl)pyruvate + L-Glutamate  (cytosol)
   Genes: WP_065536253.1 or WP_065537124.1

17. Indolepyruvate ferredoxin oxidoreductase (phenylpyvurate)
   CoA + Phenylpyruvate + Ferredoxin (oxidized form 4:2) ⇌ CO2 + H+ + Phenylacetyl-CoA + Ferredoxin (reduced form 4:2)  (cytosol)

18. Chorismate mutase, EC 5.4.99.5
   Chorismate → Prephenate  (cytosol)
   Genes: WP_006828761.1 or WP_006829868.1 or WP_006829983.1

19. Prephenate dehydrogenase, EC 1.3.1.12
   NAD+ + Prephenate → 3-(4-Hydroxyphenyl)pyruvate + CO2 + NADH  (cytosol)
   Genes: WP_006829869.1

20. Prephenate dehydratase, EC 4.2.1.91
   H+ + Prephenate → CO2 + H2O + Phenylpyruvate  (cytosol)
   Genes: WP_006828760.1

Subsystem: Tyrosine, Tryptophan, and Phenylalanine Metabolism